MapMan bin: Chromatin organisation > post-translational histone modification > histone acetylation > NuA4 histone acetyltransferase complex > Piccolo module > component EAF6
Species: Medicago truncatula
Database: MapMan bin assignment (PLAZA 5.0)
Identifier: 12.3.1.1.1.2
Parent bin: Chromatin organisation > post-translational histone modification > histone acetylation > NuA4 histone acetyltransferase complex > Piccolo module

Genes assigned to this bin (1):
- Medtr1g069925
